# Cyanoamino acid metabolism - Fervidobacterium gondwanense
KEGG pathway fgw00460
Organism: Fervidobacterium gondwanense (Prokaryotes > Bacteria > Thermotogota > Fervidobacterium)
Derived from the reference map by orthology, which does not show that the pathway is active here.
Only part of this genome's gene assignments is listed here.
Class: Metabolism > Metabolism of other amino acids

Reactions
- L-Asparagine => L-Aspartate. L-Asparagine + H2O <=> L-Aspartate + Ammonia (R00485, EC 3.5.1.1). Catalysed by L-asparaginase: QO060_07520.
- Dhurrin => (S)-4-Hydroxymandelonitrile. Dhurrin + H2O <=> (S)-4-Hydroxymandelonitrile + beta-D-Glucose (R10035, EC 3.2.1.21). Catalysed by beta-glucosidase: bglX (QO060_05075).
- Glycine <=> L-Serine. 5,10-Methylenetetrahydrofolate + Glycine + H2O <=> Tetrahydrofolate + L-Serine (R00945, EC 2.1.2.1). Catalysed by glycine hydroxymethyltransferase: glyA (QO060_08520).
- Prunasin => Mandelonitrile. Prunasin + H2O <=> Mandelonitrile + D-Glucose (R02558, EC 3.2.1.21). Catalysed by beta-glucosidase: bglX.
- Amygdalin => Prunasin. Prunasin + D-Glucose <=> Amygdalin + H2O (R02985, EC 3.2.1.21). Catalysed by beta-glucosidase: bglX.
- Lotaustralin => (2R)-2-Hydroxy-2-methylbutanenitrile. Lotaustralin + H2O <=> (2R)-2-Hydroxy-2-methylbutanenitrile + beta-D-Glucose (R10039, EC 3.2.1.21). Catalysed by beta-glucosidase: bglX.
- Linamarin => Acetone cyanohydrin. Linamarin + H2O <=> Acetone cyanohydrin + beta-D-Glucose (R10040, EC 3.2.1.21). Catalysed by beta-glucosidase: bglX.
